molybdenum cofactor biosynthesis in Roseobacter sp. SK209-2-6
Subsystem of E_coli_KTE31_388739.3_draft (MGXlab/DNNGIOR), a genome-scale metabolic model of Roseobacter sp. SK209-2-6. It holds 6 reactions and 8 genes.
The model file names no subsystems; reactions are grouped by the subsystem or pathway that their identifiers have in BiGG, VMH, KEGG or MetaCyc, so a group may be only a fragment of its pathway.

- Carboxyadenylated-MPT-synthases + PPi -> MPT-Synthases + ATP in the cytosol. adenylyltransferase and sulfurtransferase MOCS3 (EC 2.7.7.80), encoded by fig|388739.3.peg.637.
- Molybdopterin + 2 MPT-Synthases -> H2O + 8-amino-2,12,12-trihydroxy-4,4a,5a,6,9,10,11,11a,12,12a-decahydro-[1,3,2]dioxaphosphinino[4',5':5,6]pyrano[3,2-g]pteridine 2-oxide + 2 Thiocarboxylated-MPT-synthases in the cytosol. thiocarboxylated molybdopterin synthase:cyclic pyranopterin monophosphate sulfurtransferase (EC 2.8.1.12), encoded by fig|388739.3.peg.3696.
- 8-amino-2,12,12-trihydroxy-4,4a,5a,6,9,10,11,11a,12,12a-decahydro-[1,3,2]dioxaphosphinino[4',5':5,6]pyrano[3,2-g]pteridine 2-oxide + 2 Thiocarboxylated-MPT-synthases + H2O <-> Molybdopterin + 2 C-terminal Gly-Gly residue + 4 H+ in the cytosol. rxn41896_c0 (EC 2.8.1.12), encoded by fig|388739.3.peg.3696.
- H2O + (8S)-3',8-cyclo-7,8-dihydroguanosine 5'-triphosphate <-> PPi + 8-amino-2,12,12-trihydroxy-4,4a,5a,6,9,10,11,11a,12,12a-decahydro-[1,3,2]dioxaphosphinino[4',5':5,6]pyrano[3,2-g]pteridine 2-oxide in the cytosol. rxn45996_c0 (EC 4.6.1.17), encoded by fig|388739.3.peg.1059.
- A(H2) + S-Adenosyl-L-methionine + GTP <-> an oxidized electron carrier + (8S)-3',8-cyclo-7,8-dihydroguanosine 5'-triphosphate + L-Methionine + H+ + 5'-Deoxyadenosine in the cytosol. rxn45425_c0 (EC 4.1.99.22), encoded by fig|388739.3.peg.3454.
- Molybdate + 5'-O-{[({[(5aR,8R,9aR)-2-amino-4-oxo-6-sulfanyl-7-sulfido-3,5,5a,8,9a,10-hexahydro-4H-pyrano[3,2-g]pteridin-8-yl]methoxy}phosphinato)oxy]phosphinato}adenosine + H+ -> Mo-molybdopterin + H2O + AMP in the cytosol. adenylyl-molybdopterin:molybdate molybdate transferase (AMP-forming) (EC 2.10.1.1), encoded by fig|388739.3.peg.3654 or fig|388739.3.peg.1060 or fig|388739.3.peg.3544 or fig|388739.3.peg.3157.

Genes: fig|388739.3.peg.3696, fig|388739.3.peg.637, fig|388739.3.peg.3454, fig|388739.3.peg.1059, fig|388739.3.peg.3654, fig|388739.3.peg.1060, fig|388739.3.peg.3544, fig|388739.3.peg.3157